Organism: Pyrobaculum neutrophilum V24Sta. Proteins placed by automatic annotation (unreviewed entries).

Sub-pathway: (S)-dihydroorotate from bicarbonate
Step 1 of 3: carbamoyl-phosphate synthase (glutamine-hydrolyzing) (EC 6.3.5.5); glutaminase (EC 3.5.1.2). Genes: carA (Tneu_0134, B1YAL2)
  hydrogencarbonate + L-glutamine + 2 ATP + H2O = carbamoyl phosphate + L-glutamate + 2 ADP + phosphate + 2 H(+) [RHEA:18633]
  L-glutamine + H2O = L-glutamate + NH4(+) [RHEA:15889]
Step 1 of 3: carbamoyl-phosphate synthase (glutamine-hydrolyzing) (EC 6.3.5.5); carbamoyl-phosphate synthase (ammonia) (EC 6.3.4.16). Genes: carB (Tneu_0135, B1YAL3)
  hydrogencarbonate + L-glutamine + 2 ATP + H2O = carbamoyl phosphate + L-glutamate + 2 ADP + phosphate + 2 H(+) [RHEA:18633]
  hydrogencarbonate + NH4(+) + 2 ATP = carbamoyl phosphate + 2 ADP + phosphate + 2 H(+) [RHEA:18029]

Sub-pathway: UMP from orotate
Step 1 of 2: orotate phosphoribosyltransferase (EC 2.4.2.10). Genes: pyrE (Tneu_1589, B1Y9W2)
  orotidine 5'-phosphate + diphosphate = orotate + 5-phospho-alpha-D-ribose 1-diphosphate [RHEA:10380]

Not placed at a step:
Other members. Genes: Tneu_1590 (B1Y9W3)

Pathway: UMP biosynthesis via de novo pathway (pyrimidine metabolism) in Pyrobaculum neutrophilum V24Sta.
